Organism: Roseibium marinum. Proteins placed by automatic annotation (unreviewed entries).

Sub-pathway: malonyl-CoA from acetyl-CoA
Step 1 of 1: biotin carboxylase (EC 6.3.4.14). Genes: CLV41_107267 (A0A2S3URD3)
  N(6)-biotinyl-L-lysyl-[protein] + hydrogencarbonate + ATP = N(6)-carboxybiotinyl-L-lysyl-[protein] + ADP + phosphate + H(+) [RHEA:13501]
Step 1 of 1: acetyl-CoA carboxytransferase (EC 2.1.3.15). Genes: accA (CLV41_106213, A0A2S3UT01), accD (CLV41_102335, A0A2S3UZN4)
  N(6)-carboxybiotinyl-L-lysyl-[protein] + acetyl-CoA = N(6)-biotinyl-L-lysyl-[protein] + malonyl-CoA [RHEA:54728]

Pathway: malonyl-CoA biosynthesis (lipid metabolism) in Roseibium marinum.
